A KEGG organism pathway
Organism: Butyrivibrio proteoclasticus (Prokaryotes > Bacteria > Clostridia > Butyrivibrio)
The steps and any description are KEGG's general ones. This genome's genes are matched to them by orthology.

Interactions and regulation (reference wiring, genes placed by orthology):
Bacitracin is linked to the complex of bpr_I2888 [braE] + bpr_I2889 [braD] (relation type not given).
The complex of cheA + mcpE group (mcpE, mcpN, mcpG, mcpK, mcpH, mcpF, mcpC, mcpA, mcpI, mcpD, mcpB, mcpL) + bpr_III048 [cheW]/bpr_I1386 [cheW] activates bpr_I2493 [cheY] group (bpr_I2493 [cheY], bpr_I2059 [cheY], bpr_I1984 [cheY], bpr_III239 [cheY]), cheB and cheW by phosphorylation.
cheB inhibits mcpE group by demethylation.
cheR activates mcpE group by methylation.
bpr_I2377 [nisR] induces expression of bpr_I2377 [nisR].
bpr_I2340 [yesM] group (bpr_I2340 [yesM], bpr_III204 [yesM], bpr_III245 [yesM], bpr_I1321 [yesM], bpr_I1717 [yesM], bpr_I1170 [yesM]) activates bpr_I1322 [yesN] group (bpr_I1322 [yesN], bpr_I1171 [yesN], bpr_III246 [yesN], bpr_I1716 [yesN], bpr_I2339 [yesN], bpr_III203 [yesN]) by phosphorylation.
flgM inhibits fliA.
bpr_I2888 [braE] activates bpr_I2890 [braS].
bpr_I2890 [braS] activates bpr_I2891 [braR] by phosphorylation.
bpr_I2891 [braR] induces expression of bpr_I2889 [braD] and bpr_I2888 [braE].

Genes:
bpr_I0749: two component system response regulator [K07776]
bpr_I2835: serine protease HtrA family [K04771; EC 3.4.21.107]
bpr_I0195: serine protease HtrA family [K04771; EC 3.4.21.107]
fliC4 (bpr_I2202): flagellin FliC4 [K02406]
fliC3 (bpr_I0062): flagellin FliC3 [K02406]
fliC1 (bpr_I0488): flagellin FliC1 [K02406]
fliC2 (bpr_I0489): flagellin FliC2 [K02406]
fliC5 (bpr_I1675): flagellin FliC5 [K02406]
fliA (bpr_I1390): flagellar biosynthesis sigma factor FliA [K02405]
motA (bpr_I1370): flagellar motor protein MotA [K02556]
bpr_I1234: two component system response regulator [K07775]
bpr_I2376: two component system histidine kinase [K07652; EC 2.7.13.3]
dnaA1 (bpr_I0001): chromosomal replication initiator protein DnaA1 [K02313]
dnaA2 (bpr_IV126): chromosomal replication initiator protein DnaA2 [K02313]
bpr_I2888: ABC transporter permease protein [K19084]
bpr_I2889: ABC transporter ATP-binding protein [K19083]
bpr_I2890: two component system histidine kinase [K19081; EC 2.7.13.3]
bpr_I2891: two component system response regulator [K19082]
bpr_I0044: two component system histidine kinase [K14982; EC 2.7.13.3]
bpr_I1235: two component system histidine kinase [K18345; EC 2.7.13.3]
vanX (bpr_I0244): D-alanyl-D-alanine dipeptidase VanX [K08641; EC 3.4.13.22]
vanY (bpr_I1333): D-alanyl-D-alanine carboxypeptidase VanY [K07260; EC 3.4.17.14]
bpr_I2377: two component system response regulator [K20488]
mdh (bpr_I2277): malate dehydrogenase Mdh [K00027; EC 1.1.1.38]
bpr_I0481: global regulator family protein [K03563]
tadA (bpr_I0066): Flp pilus assembly protein ATPase TadA [K02283; EC 7.4.2.8]
bpr_IV034: ATPase [K02283; EC 7.4.2.8]
bpr_II294: conjugative transfer ATPase [K02283; EC 7.4.2.8]
bpr_II278: conjugative transfer ATPase [K02283; EC 7.4.2.8]
tadB (bpr_I0067): Flp pilus assembly protein TadB [K12510]
tadC (bpr_I0068): Flp pilus assembly protein TadC [K12511]
glnA1 (bpr_I0122): glutamine synthetase type III GlnA1 [K01915; EC 6.3.1.2]
glnA3 (bpr_I2610): glutamine synthetase type III GlnA3 [K01915; EC 6.3.1.2]
glnA2 (bpr_I2337): glutamine synthetase type I GlnA2 [K01915; EC 6.3.1.2]
thlA1 (bpr_I2488): thiolase ThlA1 [K00626; EC 2.3.1.9]
thlA2 (bpr_I2475): thiolase ThlA2 [K00626; EC 2.3.1.9]
cheR (bpr_I2033): chemotaxis protein methyltransferase CheR [K00575; EC 2.1.1.80]
mcpE (bpr_I0793): methyl-accepting chemotaxis protein McpE [K03406]
mcpN (bpr_I0136): methyl-accepting chemotaxis protein McpN [K03406]
mcpG (bpr_I1044): methyl-accepting chemotaxis protein McpG [K03406]
mcpK (bpr_I1155): methyl-accepting chemotaxis protein McpK [K03406]
mcpH (bpr_I1043): methyl-accepting chemotaxis protein McpH [K03406]
mcpF (bpr_I1205): methyl-accepting chemotaxis protein McpF [K03406]
mcpC (bpr_I1088): methyl-accepting chemotaxis protein McpC [K03406]
mcpA (bpr_I1298): methyl-accepting chemotaxis protein McpA [K03406]
mcpI (bpr_I1683): methyl-accepting chemotaxis protein McpI [K03406]
mcpD (bpr_III051): methyl-accepting chemotaxis protein McpD [K03406]
mcpB (bpr_I1970): methyl-accepting chemotaxis protein McpB [K03406]
mcpL (bpr_I2117): methyl-accepting chemotaxis protein McpL [K03406]
bpr_III048: chemotaxis protein CheW family [K03408]
bpr_I1386: chemotaxis protein CheW family [K03408]
cheA (bpr_I1385): chemotaxis histidine kinase CheA [K03407; EC 2.7.13.3]
bpr_I2493: response regulator domain-containing protein [K03413]
bpr_I2059: response regulator domain-containing protein [K03413]
bpr_I1984: response regulator domain-containing protein [K03413]
bpr_III239: response regulator domain-containing protein [K03413]
cheB (bpr_I1384): chemotaxis-specific methylesterase CheB [K03412; EC 3.1.1.61, 3.5.1.44]
cheW (bpr_I1237): chemotaxis protein CheW [K03415]
bpr_I1429: cNMP binding domain-containing protein [K10914]
bpr_I2340: two component system histidine kinase [K07718; EC 2.7.13.3]
bpr_III204: two component system histidine kinase [K07718; EC 2.7.13.3]
bpr_III245: two component system histidine kinase [K07718; EC 2.7.13.3]
bpr_I1321: two component system histidine kinase [K07718; EC 2.7.13.3]
bpr_I1717: two component system histidine kinase [K07718; EC 2.7.13.3]
bpr_I1170: two component system histidine kinase [K07718; EC 2.7.13.3]
bpr_I1322: two component system response regulator [K07720]
bpr_I1171: two component system response regulator [K07720]
bpr_III246: two component system response regulator [K07720]
bpr_I1716: two component system response regulator [K07720]
bpr_I2339: two component system response regulator [K07720]
bpr_III203: two component system response regulator [K07720]
bpr_I1682: phosphotyrosine protein phosphatase [K25307; EC 3.1.3.48]
pme8A (bpr_I1084): pectin methylesterase Pme8A [K01051; EC 3.1.1.11]
cel9B (bpr_I1593): cellodextrinase Cel9B [K01179; EC 3.2.1.4]
cel5C (bpr_I1710): endo-1,4-beta-glucanase Cel5C [K01179; EC 3.2.1.4]
cel5A (bpr_I0299): endo-1,4-beta-glucanase/xylanase Cel5A [K01179; EC 3.2.1.4]
cel9C (bpr_I1500): endo-1,4-beta-glucanase Cel9C [K01179; EC 3.2.1.4]
cel5B (bpr_I1499): endo-1,4-beta-glucanase Cel5B [K01179; EC 3.2.1.4]
cel9A (bpr_I2796): endo-1,4-beta-glucanase Cel9A [K01179; EC 3.2.1.4]
cel5D (bpr_I0728): endo-1,4-beta-glucanase Cel5D [K01179; EC 3.2.1.4]
flgM (bpr_I0474): negative regulator of flagellin synthesis FlgM [K02398]

This pathway is Two-component system - Butyrivibrio proteoclasticus.
KEGG pathway bpb02020
Class: Environmental Information Processing > Signal transduction

Two-component signal transduction systems enable bacteria to sense, respond, and adapt to changes in their environment or in their intracellular state. Each two-component system consists of a sensor protein-histidine kinase (HK) and a response regulator (RR). In the prototypical two-component pathway, the sensor HK phosphorylates its own conserved His residue in response to a signal(s) in the environment. Subsequently, the phosphoryl group of HK is transferred onto a specific Asp residue on the RR. The activated RR can then effect changes in cellular physiology, often by regulating gene expression. Two-component pathways thus often enable cells to sense and respond to stimuli by inducing changes in transcription.
